Organism: Oryza meridionalis

Inferred computationally, by protein orthology, from the curated rice pathway; names of forms and residue numbers follow that pathway's proteins.

Steps:

(1) Cellulose synthase (UDP-forming)
Reaction: UDP-Glc [cytosol] + (1,4-beta-D-glucan) [plant-type cell wall] => UDP [cytosol] + (1,4-beta-D-glucan) [plant-type cell wall]
Catalyst: cellulose synthase [plasma membrane], cellulose synthase (UDP-forming) activity (EC 2.4.1.12)
Where:
  UDP-Glc = UDP-alpha-D-glucose(2-)
  cellulose synthase = any of OMERI05G04850, OMERI10G15120, OMERI06G15160, OMERI01G28070, OMERI09G08440, OMERI12G10910, OMERI06G00650, OMERI07G05720, OMERI06G11200

Members (9): OMERI01G28070, OMERI05G04850, OMERI06G00650, OMERI06G11200, OMERI06G15160, OMERI07G05720, OMERI09G08440, OMERI10G15120, OMERI12G10910

Pathway: Cellulose biosynthesis
Plant Reactome R-OME-1119314; GO: cellulose biosynthetic process (GO:0030244)

Parent pathway: Carbohydrate metabolism